Organism: Spirodela polyrhiza
Source: MapMan bin assignment (MapMan store resource 545)

Genes assigned to this bin (1):
- spipo0g0100600

MapMan bin: DNA damage response > DNA-protein crosslink (DPC) repair > tyrosyl-DNA phosphodiesterase (TDP1)
Identifier: 14.10.1
Parent bin: DNA damage response > DNA-protein crosslink (DPC) repair
